One subsystem of Path2Models BMID000000140652, a genome-scale metabolic model of Dickeya zeae (strain Ech1591): 13 reactions and 17 genes.
The model assigns no subsystems; reactions are grouped by the KEGG pathway of their KEGG reaction, so a group may be only a fragment of its pathway. Arrows are two-way because the pipeline did not curate directions.

1. (S)-3-Hydroxybutanoyl-CoA hydro-lyase, EC 4.2.1.-, 4.2.1.116, 4.2.1.17, 4.2.1.55
   H2O + crotonoyl-CoA(4-) <=> (S)-3-hydroxybutanoyl-CoA(4-)  (intracellular)
   Genes: fadJ or fadB or MetaCyc_GJ85_223_MONOMER or MetaCyc_GJ85_3344_MONOMER
   KEGG R03026

2. (S)-3-Hydroxybutanoyl-CoA:NAD+ oxidoreductase, EC 1.1.1.157, 1.1.1.211, 1.1.1.35
   H(+) + NADH(2-) + acetoacetyl-CoA(4-) <=> (S)-3-hydroxybutanoyl-CoA(4-) + NAD(+)  (intracellular)
   Genes: fadJ or fadB
   KEGG R01975

3. 2-oxoadipate dehydrogenase complex, EC 1.2.1.52, 1.2.4.2, 1.8.1.4, 2.3.1.61
   CoA + 2-oxoadipate(2-) + NAD(+) <=> NADH(2-) + CO(2) + glutaryl-CoA(5-)  (intracellular)
   Genes: sucA
   KEGG R01933

4. L-tryptophan:oxygen 2-oxidoreductase (decarboxylating), EC 1.13.12.3
   dioxygen + L-tryptophan zwitterion <=> CO(2) + H2O + indole-3-acetamide  (intracellular)
   Genes: DD1591_RS18560 or MetaCyc_GJ85_3822_MONOMER
   KEGG R00679

5. Indole-3-acetamide amidohydrolase, EC 3.5.1.4
   H2O + indole-3-acetamide <=> NH4(+) + indole-3-acetate  (intracellular)
   Genes: MetaCyc_GJ85_898_MONOMER or MetaCyc_GJ85_3821_MONOMER
   KEGG R03096

6. 3-Indoleacetonitrile aminohydrolase, EC 3.5.5.1
   H(+) + indole-3-acetonitrile + 2 H2O <=> H(+) + NH4(+) + indole-3-acetate  (intracellular)
   Genes: MetaCyc_GJ85_3039_MONOMER
   KEGG R03093

7. Indole-3-acetaldehyde:NAD+ oxidoreductase, EC 1.2.1.3
   H2O + indole-3-acetaldehyde + NAD(+) <=> 2 H(+) + NADH(2-) + indole-3-acetate  (intracellular)
   Genes: MetaCyc_GJ85_58_MONOMER
   KEGG R02678

8. 5-Hydroxyindoleacetaldehyde:NAD+ oxidoreductase, EC 1.2.1.3
   2 H(+) + NADH(2-) + (5-hydroxyindol-3-yl)acetate <=> (5-hydroxyindol-3-yl)acetaldehyde + H2O + NAD(+)  (intracellular)
   Genes: MetaCyc_GJ85_58_MONOMER
   KEGG R04903

9. L-tryptophan indole-lyase (deaminating; pyruvate-forming), EC 4.1.99.1
   H2O + L-tryptophan zwitterion <=> NH4(+) + pyruvate + indole  (intracellular)
   Genes: tnaA or MetaCyc_GJ85_606_MONOMER
   KEGG R00673

10. Indole-3-acetamide hydro-lyase, EC 4.2.1.84
   indole-3-acetamide <=> indole-3-acetonitrile + H2O  (intracellular)
   Genes: MetaCyc_GJ85_2343_MONOMER
   KEGG R04020

11. R02670, EC 1.11.1.21, 1.11.1.6
   2 H(+) + 2 hydrogen peroxide + 2 superoxide + Cinnavalininate <=> 2 3-hydroxyanthranilate + 4 dioxygen  (intracellular)
   Genes: DD1591_RS04860 or katG
   KEGG R02670

12. R04293
   H2O + quinolinate(2-) <=> cis,cis-2-amino-3-(3-oxoprop-1-enyl)but-2-enedioate  (intracellular)
   KEGG R04293

13. L-Tryptophan:2-oxoglutarate aminotransferase, EC 2.6.1.27
   2-oxoglutarate + L-tryptophan zwitterion <=> 3-(indol-3-yl)pyruvate + L-glutamate  (intracellular)
   Genes: MetaCyc_GJ85_721_MONOMER
   KEGG R00684

Genes: fadJ, fadB, MetaCyc_GJ85_223_MONOMER, MetaCyc_GJ85_3344_MONOMER, DD1591_RS04860, katG, sucA, tnaA, MetaCyc_GJ85_606_MONOMER, DD1591_RS18560, MetaCyc_GJ85_3822_MONOMER, MetaCyc_GJ85_898_MONOMER, MetaCyc_GJ85_3821_MONOMER, MetaCyc_GJ85_3039_MONOMER, MetaCyc_GJ85_2343_MONOMER, MetaCyc_GJ85_58_MONOMER, MetaCyc_GJ85_721_MONOMER

Subsystem: Tryptophan metabolism